L-valine biosynthesis in Aliigemmobacter aestuarii

Class: Amino-acid biosynthesis. Proteins placed by automatic annotation (unreviewed entries).

Sub-pathway: L-valine from pyruvate
Step 1 of 4: acetolactate synthase (EC 2.2.1.6). Genes: E7811_12225 (A0A4S3MM80), ilvN (E7811_12220, A0A4S3MMK1)
  2 pyruvate + H(+) = (2S)-2-acetolactate + CO2 [RHEA:25249]
Step 2 of 4: ketol-acid reductoisomerase (NADP(+)) (EC 1.1.1.86); ketol-acid reductoisomerase [NAD(P)(+)] (EC 1.1.1.383). Genes: ilvC (E7811_14490, A0A4S3MK38)
  (2R)-2,3-dihydroxy-3-methylbutanoate + NADP(+) = (2S)-2-acetolactate + NADPH + H(+) [RHEA:22068]
  (2R,3R)-2,3-dihydroxy-3-methylpentanoate + NADP(+) = (S)-2-ethyl-2-hydroxy-3-oxobutanoate + NADPH + H(+) [RHEA:13493]
Step 3 of 4: dihydroxy-acid dehydratase (EC 4.2.1.9). Genes: ilvD (E7811_08430, A0A4S3MSY8)
  (2R)-2,3-dihydroxy-3-methylbutanoate = 3-methyl-2-oxobutanoate + H2O [RHEA:24809]
  (2R,3R)-2,3-dihydroxy-3-methylpentanoate = (S)-3-methyl-2-oxopentanoate + H2O [RHEA:27694]
Step 4 of 4: branched-chain-amino-acid transaminase (EC 2.6.1.42). Genes: ilvE (E7811_06595, A0A4V3V0U6)
  L-leucine + 2-oxoglutarate = 4-methyl-2-oxopentanoate + L-glutamate [RHEA:18321]
  L-valine + 2-oxoglutarate = 3-methyl-2-oxobutanoate + L-glutamate [RHEA:24813]
  L-isoleucine + 2-oxoglutarate = (S)-3-methyl-2-oxopentanoate + L-glutamate [RHEA:24801]
